Lipids in Paenibacillus dendritiformis C454
Subsystem of EMBL GEMs Paenibacillus dendritiformis C454, a genome-scale metabolic model of Paenibacillus dendritiformis C454. It holds 7 reactions and 12 genes.
The model file names no subsystems; reactions are grouped by the subsystem or pathway that their identifiers have in BiGG, VMH, KEGG or MetaCyc, so a group may be only a fragment of its pathway.

1. Acetyl CoA C acyltransferase  decanoyl CoA (ACACT5r_1), EC 2.3.1.16
   Acetyl-CoA + Decanoyl CoA <=> 3-Oxododecanoyl-CoA + CoA  (cytosol)

2. Acetyl CoA C acyltransferase  dodecanoyl CoA (ACACT6r_1)
   Acetyl-CoA + Dodecanoyl CoA n C120CoA <=> 3-Oxotetradecanoyl-CoA + CoA  (cytosol)

3. Acyl CoA dehydrogenase  2 methylbutnoyl CoA (ACOAD20), EC 1.3.99.2
   O2 + 2 2-Methylbutanoyl-CoA => 2 H2O + 2 Trans-2-Methylbut-2-enoyl-CoA  (cytosol)
   Genes: WP_006677951.1 or WP_006679281.1

4. Acyl CoA dehydrogenase  decanoyl CoA (ACOAD4_1), EC 1.1.1, 1.3.99.3
   NAD+ + Decanoyl CoA <=> Trans-Dec-2-enoyl-CoA + H+ + NADH  (cytosol)
   Genes: WP_006675273.1

5. Acyl CoA dehydrogenase  dodecanoyl CoA (ACOAD5_1)
   NAD+ + Dodecanoyl CoA n C120CoA <=> H+ + NADH + Trans Dodec 2 enoyl CoA  (cytosol)
   Genes: WP_006675273.1

6. 3 hydroxyacyl CoA dehydrogenase (HACOADr)
   NAD+ + 3-Hydroxy-2-methylpropanoate => H+ + NADH + S Methylmalonate semialdehyde  (cytosol)

7. B-ketoacyl synthetase (n-C14:0) (KAS2), EC 2.3.1.41
   Acetyl-CoA + 17 H+ + 6 Malonyl-CoA + 12 NADPH => 6 CO2 + 7 CoA + 5 H2O + 12 NADP+ + Tetradecanoate (n-C14:0)  (cytosol)
   Genes: (WP_006674814.1 and WP_006676623.1 and WP_006676624.1 and WP_006676626.1 and WP_006678928.1 and WP_040730546.1) or (WP_006676622.1 and WP_006676623.1 and WP_006676624.1 and WP_006676626.1 and WP_006679634.1 and WP_006679868.1)